Biotin biosynthesis in Candidatus Nitrosarchaeum limnium SFB1

Genome GCA_000204585.1 (Nitrososphaerota); 6 of 8 orthologous groups present.

- UbiE, Ubiquinone/menaquinone biosynthesis C-methylase UbiE/MenG (COG2226): Nlim_0191 (EGG42881.1, 213 aa), Nlim_0693 (EGG42512.1, 246 aa), Nlim_1044 (EGG42029.1, 229 aa), Nlim_1089 (EGG42074.1, 221 aa), Nlim_1311 (EGG41787.1, 184 aa), Nlim_1446 (EGG41647.1, 268 aa)
- BioF, 7-keto-8-aminopelargonate synthetase (COG0156; EC 2.3.1.47): Nlim_0418 (EGG42705.1, 314 aa)
  6-carboxyhexanoyl-[ACP] + L-alanine + H(+) = (8S)-8-amino-7-oxononanoate + holo-[ACP] + CO2
- BioA, Adenosylmethionine-8-amino-7-oxononanoate aminotransferase (COG0161; EC 2.6.1.62): Nlim_0420 (EGG42707.1, 427 aa)
  (8S)-8-amino-7-oxononanoate + S-adenosyl-L-methionine = S-adenosyl-4-methylsulfanyl-2-oxobutanoate + (7R,8S)-7,8-diammoniononanoate
- BioD, Dethiobiotin synthetase (COG0132; EC 6.3.3.3): Nlim_0423 (EGG42710.1, 200 aa)
  (7R,8S)-7,8-diammoniononanoate + CO2 + ATP = (4R,5S)-dethiobiotin + ADP + phosphate + 3 H(+)
- BioB, Biotin synthase (COG0502; EC 2.8.1.6): Nlim_0419 (EGG42706.1, 323 aa)
  (4R,5S)-dethiobiotin + (sulfur carrier)-SH + 2 reduced [2Fe-2S]-[ferredoxin] + 2 S-adenosyl-L-methionine = (sulfur carrier)-H + biotin + 2 5'-deoxyadenosine + 2 L-methionine + 2 oxidized [2Fe-2S]-[ferredoxin]
- BirA2, Biotin-protein ligase (COG0340; EC 6.3.4.15): Nlim_0677 (EGG42496.1, 333 aa)
  biotin + L-lysyl-[protein] + ATP = N(6)-biotinyl-L-lysyl-[protein] + AMP + diphosphate + H(+)
Not found in this genome: CypX (COG2124), BioW (COG1424)
